Prephenate biosynthesis in Streptomyces lydicus

Class: Metabolic intermediate biosynthesis. Proteins placed by automatic annotation (unreviewed entries).

Other members. Genes: SL103_13400 (A0A1D7VWQ4)
